Glycerolipid metabolism in Streptomyces caatingaensis CMAA 1322
Subsystem of EMBL GEMs Streptomyces caatingaensis CMAA 1322, a genome-scale metabolic model of Streptomyces caatingaensis CMAA 1322. It holds 3 reactions and 6 genes.
The model file names no subsystems; reactions are grouped by the subsystem or pathway that their identifiers have in BiGG, VMH, KEGG or MetaCyc, so a group may be only a fragment of its pathway.

reaction | equation | compartment | EC | gene rule | PMID
Alcohol dehydrogenase  glycerol  NADP | D-Glyceraldehyde + H+ + NADPH -> Glycerol + NADP+ | cytosol | 1.1.1.72 | WP_049716532.1 or WP_078871352.1 | -
Dihydroxyacetone kinase | ATP + Dihydroxyacetone -> ADP + Dihydroxyacetone phosphate + H+ | cytosol | 2.7.1.29 | WP_078871533.1 | -
D-Glyceraldehyde dehydrogenase | D-Glyceraldehyde + H2O + NAD+ -> (R)-Glycerate + 2 H+ + NADH | cytosol | 1.2.1.3 | WP_049716345.1 or WP_049716643.1 or WP_049718489.1 | -

Genes: WP_049716532.1, WP_078871352.1, WP_078871533.1, WP_049716345.1, WP_049716643.1, WP_049718489.1